One subsystem of EMBL GEMs Caloramator proteoclasticus DSM 10124, a genome-scale metabolic model of Caloramator proteoclasticus DSM 10124: 7 reactions and 4 genes.
The model file names no subsystems; reactions are grouped by the subsystem or pathway that their identifiers have in BiGG, VMH, KEGG or MetaCyc, so a group may be only a fragment of its pathway.

reaction | equation | compartment | EC | gene rule | PMID
Tetrahydrodipicolinate acetyltransferase | Acetyl-CoA + H2O + 2,3,4,5-Tetrahydrodipicolinate => CoA + N Acetyl L 2 amino 6 oxopimelate | cytosol | 2.3.1.-, 2.3.1.89 | WP_073248380.1 | -
Acetyl L L diaminopimelate aminotransferase | L-Glutamate + N Acetyl L 2 amino 6 oxopimelate => 2-Oxoglutarate + N6 Acetyl LL 2 6 diaminopimelate | cytosol | - | WP_073249188.1 | -
N6 acetyl LL 2 6 diaminoheptanedioate amidohydrolase | H2O + N6 Acetyl LL 2 6 diaminopimelate <=> LL-2,6-Diaminoheptanedioate + Acetate | cytosol | - | WP_084106393.1 | -
Arginase | L-Arginine + H2O => Urea + L Ornithine | cytosol | 3.5.3.1 | WP_073250301.1 | -
Ornithine carbamoyltransferase | Carbamoyl phosphate + L Ornithine <=> L-Citrulline + H+ + Phosphate | cytosol | 2.1.3.3 | - | -
5 deoxyribos 5 ylhomocysteinase | H2O + S-Ribosyl-L-homocysteine => L-Homocysteine + D-Ribose | cytosol | 4.4.1.21 | - | -
O succinylhomoserine lyase  methanethiol | O-Succinyl-L-homoserine + Methanethiol => H+ + L-Methionine + Succinate | cytosol | 4.2.99.9 | - | -

Genes: WP_084106393.1, WP_073248380.1, WP_073249188.1, WP_073250301.1

Subsystem: Amino acids and related molecules